Organism: Lentzea aerocolonigenes. Proteins placed by automatic annotation (unreviewed entries).

Member: glucose-1-phosphate adenylyltransferase (EC 2.7.7.27). Genes: glgC (UK23_17990, A0A0F0H1D0)
  alpha-D-glucose 1-phosphate + ATP + H(+) = ADP-alpha-D-glucose + diphosphate [RHEA:12120]
Member: maltokinase (EC 2.7.1.175). Genes: UK23_32445 (A0A0F0GNW7)
  D-maltose + ATP = alpha-maltose 1-phosphate + ADP + H(+) [RHEA:31915]

Pathway: glycogen biosynthesis (glycan biosynthesis) in Lentzea aerocolonigenes.
